A KEGG organism pathway
Organism: Natronococcus occultus (Prokaryotes > Archaea > Methanobacteriota > Natronococcus)
Genes are placed on KEGG's reference pathway by orthology. The organism may not use every step.

[Reaction sequence 1]
1. Chorismate => Anthranilate. Chorismate + Ammonia <=> Anthranilate + Pyruvate + H2O (R00985, EC 4.1.3.27). Catalysed by anthranilate synthase component I: Natoc_0690; anthranilate synthase component II: Natoc_0689, Natoc_3797. Alternatively: Chorismate + L-Glutamine <=> Anthranilate + Pyruvate + L-Glutamate (R00986, EC 4.1.3.27). Catalysed by anthranilate synthase component I: Natoc_0690; anthranilate synthase component II: Natoc_0689, Natoc_3797.
2. Anthranilate <=> N-(5-Phospho-D-ribosyl)anthranilate. N-(5-Phospho-D-ribosyl)anthranilate + Diphosphate <=> Anthranilate + 5-Phospho-alpha-D-ribose 1-diphosphate (R01073, EC 2.4.2.18). Catalysed by anthranilate phosphoribosyltransferase: Natoc_0351, Natoc_3794.
3. N-(5-Phospho-D-ribosyl)anthranilate <=> 1-(2-Carboxyphenylamino)-1-deoxy-D-ribulose 5-phosphate (R03509, EC 5.3.1.24). Catalysed by phosphoribosylanthranilate isomerase: Natoc_3795.
4. 1-(2-Carboxyphenylamino)-1-deoxy-D-ribulose 5-phosphate <=> Indoleglycerol phosphate. 1-(2-Carboxyphenylamino)-1-deoxy-D-ribulose 5-phosphate <=> Indoleglycerol phosphate + CO2 + H2O (R03508, EC 4.1.1.48). Catalysed by indole-3-glycerol phosphate synthase: Natoc_0640.
5. Indoleglycerol phosphate <=> L-Tryptophan. L-Serine + Indoleglycerol phosphate <=> L-Tryptophan + D-Glyceraldehyde 3-phosphate + H2O (R02722, EC 4.2.1.20). Catalysed by tryptophan synthase alpha chain: Natoc_0638; tryptophan synthase beta chain: Natoc_0639, Natoc_2089.

[Reaction sequence 2 (genes listed for only part of it)]
1. Phosphoenolpyruvate + D-Erythrose 4-phosphate => 2-Dehydro-3-deoxy-D-arabino-heptonate 7-phosphate. Reaction R01826. No gene is listed for this step.
2. 2-Dehydro-3-deoxy-D-arabino-heptonate 7-phosphate => 3-Dehydroquinate. Reaction R03083. No gene is listed for this step.
3. 3-Dehydroquinate <=> 3-Dehydroshikimate. 3-Dehydroquinate <=> 3-Dehydroshikimate + H2O (R03084, EC 4.2.1.10). Catalysed by 3-dehydroquinate dehydratase I: Natoc_0623.
4. 3-Dehydroshikimate <=> Shikimate. Shikimate + NADP+ <=> 3-Dehydroshikimate + NADPH + H+ (R02413, EC 1.1.1.25). Catalysed by shikimate dehydrogenase: Natoc_0692.
5. Shikimate => Shikimate 3-phosphate. ATP + Shikimate <=> ADP + Shikimate 3-phosphate (R02412, EC 2.7.1.71). Catalysed by shikimate kinase: Natoc_3340.
6. Shikimate 3-phosphate <=> 5-O-(1-Carboxyvinyl)-3-phosphoshikimate. Phosphoenolpyruvate + Shikimate 3-phosphate <=> Orthophosphate + 5-O-(1-Carboxyvinyl)-3-phosphoshikimate (R03460, EC 2.5.1.19). Catalysed by 3-phosphoshikimate 1-carboxyvinyltransferase: Natoc_0913.
7. 5-O-(1-Carboxyvinyl)-3-phosphoshikimate => Chorismate. 5-O-(1-Carboxyvinyl)-3-phosphoshikimate <=> Chorismate + Orthophosphate (R01714, EC 4.2.3.5). Catalysed by chorismate synthase: Natoc_0907.

[Reaction sequence 3]
1. Chorismate <=> Prephenate (R01715, EC 5.4.99.5). Catalysed by chorismate mutase: Natoc_3339.
2. Prephenate => Phenylpyruvate. Prephenate <=> Phenylpyruvate + H2O + CO2 (R01373, EC 4.2.1.51). Catalysed by prephenate dehydratase: Natoc_2503.
3. Phenylpyruvate <=> L-Phenylalanine. L-Phenylalanine + 2-Oxoglutarate <=> Phenylpyruvate + L-Glutamate (R00694, EC 2.6.1.1, 2.6.1.9). Catalysed by aspartate aminotransferase: Natoc_0994, Natoc_3660, Natoc_4216, Natoc_2571; histidinol-phosphate aminotransferase: Natoc_3603.

[Reaction sequence 4]
1. Chorismate <=> Prephenate. Reaction R01715 (Natoc_3339), as in step 1 of reaction sequence 3.
2. Prephenate <=> 3-(4-Hydroxyphenyl)pyruvate. Prephenate + NAD+ <=> 3-(4-Hydroxyphenyl)pyruvate + CO2 + NADH + H+ (R01728, EC 1.3.1.12). Catalysed by prephenate dehydrogenase: Natoc_0896.
3. 3-(4-Hydroxyphenyl)pyruvate <=> L-Tyrosine. L-Tyrosine + 2-Oxoglutarate <=> 3-(4-Hydroxyphenyl)pyruvate + L-Glutamate (R00734, EC 2.6.1.1, 2.6.1.9). Catalysed by aspartate aminotransferase: Natoc_0994, Natoc_3660, Natoc_4216, Natoc_2571; histidinol-phosphate aminotransferase: Natoc_3603.

[Further reactions]
  L-Arogenate => L-Phenylalanine. L-Arogenate <=> L-Phenylalanine + H2O + CO2 (R00691, EC 4.2.1.51). Catalysed by prephenate dehydratase: Natoc_2503.
  Indoleglycerol phosphate <=> Indole. Indoleglycerol phosphate <=> Indole + D-Glyceraldehyde 3-phosphate (R02340, EC 4.2.1.20). Catalysed by tryptophan synthase alpha chain: Natoc_0638; tryptophan synthase beta chain: Natoc_0639, Natoc_2089.
  Indole => L-Tryptophan. L-Serine + Indole <=> L-Tryptophan + H2O (R00674, EC 4.2.1.20). Catalysed by tryptophan synthase alpha chain: Natoc_0638; tryptophan synthase beta chain: Natoc_0639, Natoc_2089.
  6-Deoxy-5-ketofructose 1-phosphate + L-Aspartate 4-semialdehyde => 2-Amino-3,7-dideoxy-D-threo-hept-6-ulosonic acid. L-Aspartate 4-semialdehyde + 6-Deoxy-5-ketofructose 1-phosphate <=> 2-Amino-3,7-dideoxy-D-threo-hept-6-ulosonic acid + Hydroxypyruvaldehyde phosphate (R08568, EC 2.2.1.10). Catalysed by fructose-bisphosphate aldolase / 2-amino-3,7-dideoxy-D-threo-hept-6-ulosonate synthase: Natoc_0637.
  2-Amino-3,7-dideoxy-D-threo-hept-6-ulosonic acid => 3-Dehydroquinate. 2-Amino-3,7-dideoxy-D-threo-hept-6-ulosonic acid + H2O + NAD+ <=> 3-Dehydroquinate + Ammonia + NADH + H+ (R08569, EC 1.4.1.24). Catalysed by 3-dehydroquinate synthase II: Natoc_0631.

Name of this pathway: Phenylalanine, tyrosine and tryptophan biosynthesis - Natronococcus occultus
KEGG pathway nou00400
Class: Metabolism > Amino acid metabolism

[Modules complete in this genome]
  Tryptophan biosynthesis, chorismate => tryptophan (M00023)
